A KEGG organism pathway
Organism: Mammaliicoccus stepanovicii (Prokaryotes > Bacteria > Bacilli > Mammaliicoccus)
Genes are placed on KEGG's reference pathway by orthology. The organism may not use every step.

Reactions
* L-Tryptophan => L-Formylkynurenine. L-Tryptophan + Oxygen <=> L-Formylkynurenine (R00678, EC 1.13.11.11). Catalysed by tryptophan 2,3-dioxygenase: kynA (SAMEA4384403_0273).
* L-Formylkynurenine => L-Kynurenine. L-Formylkynurenine + H2O <=> Formate + L-Kynurenine (R01959, EC 3.5.1.9). Catalysed by arylformamidase: kynB (SAMEA4384403_0272).
* 3-Hydroxy-L-kynurenine => 3-Hydroxyanthranilate. 3-Hydroxy-L-kynurenine + H2O <=> 3-Hydroxyanthranilate + L-Alanine (R02668, EC 3.7.1.3). Catalysed by kynureninase: kynU (SAMEA4384403_0151).
* 3-Hydroxyanthranilate => Cinnavalininate. 2 3-Hydroxyanthranilate + 4 Oxygen <=> Cinnavalininate + 2 Superoxide + 2 Hydrogen peroxide + 2 H+ (R02670, EC 1.11.1.6). Catalysed by catalase: katA (SAMEA4384403_0445).
* Indole-3-acetaldehyde => Indole-3-acetate. Indole-3-acetaldehyde + NAD+ + H2O <=> Indole-3-acetate + NADH + H+ (R02678, EC 1.2.1.3). Catalysed by aldehyde dehydrogenase (NAD+): SAMEA4384403_0632.
* L-Formylkynurenine => Formylanthranilate. L-Formylkynurenine + H2O <=> Formylanthranilate + L-Alanine (R03936, EC 3.7.1.3). Catalysed by kynureninase: kynU.
* Formylanthranilate => Anthranilate. Formylanthranilate + H2O <=> Formate + Anthranilate (R00988, EC 3.5.1.9). Catalysed by arylformamidase: kynB.
* L-Kynurenine => Anthranilate. L-Kynurenine + H2O <=> Anthranilate + L-Alanine (R00987, EC 3.7.1.3). Catalysed by kynureninase: kynU.
* 2-Oxoadipate => Glutaryl-CoA. 2-Oxoadipate + CoA + NAD+ <=> Glutaryl-CoA + CO2 + NADH + H+ (R01933, EC 1.2.1.-). Catalysed by dihydrolipoyl dehydrogenase: SAMEA4384403_1262, pdhD (SAMEA4384403_1728); 2-oxoglutarate dehydrogenase E2 component (dihydrolipoamide succinyltransferase): odhB (SAMEA4384403_1364).
* Glutaryl-CoA => Crotonoyl-CoA. Glutaryl-CoA + Electron-transferring flavoprotein <=> Crotonoyl-CoA + Reduced electron-transferring flavoprotein + CO2 (R02488, EC 1.3.8.6). Catalysed by glutaryl-CoA dehydrogenase: SAMEA4384403_0204.
* 5-Hydroxy-N-formylkynurenine => 5-Hydroxykynurenine. 5-Hydroxy-N-formylkynurenine + H2O <=> 5-Hydroxykynurenine + Formate (R04911, EC 3.5.1.9). Catalysed by arylformamidase: kynB.
* 5-Hydroxyindoleacetaldehyde => 5-Hydroxyindoleacetate. 5-Hydroxyindoleacetaldehyde + NAD+ + H2O <=> 5-Hydroxyindoleacetate + H+ + NADH (R04903, EC 1.2.1.3). Catalysed by aldehyde dehydrogenase (NAD+): SAMEA4384403_0632.

This pathway is Tryptophan metabolism - Mammaliicoccus stepanovicii.
KEGG pathway sste00380
Class: Metabolism > Amino acid metabolism
